Organism: Thiocystis violascens DSM 198. Proteins placed by automatic annotation (unreviewed entries).

Member: gamma-glutamyltransferase (EC 2.3.2.2); glutathione gamma-glutamate hydrolase (EC 3.4.19.13). Genes: Thivi_2993 (I3YD14)
  an N-terminal (5-L-glutamyl)-[peptide] + an alpha-amino acid = 5-L-glutamyl amino acid + an N-terminal L-alpha-aminoacyl-[peptide] [RHEA:23904]
  glutathione + H2O = L-cysteinylglycine + L-glutamate [RHEA:28807]
  an S-substituted glutathione + H2O = an S-substituted L-cysteinylglycine + L-glutamate [RHEA:59468]

Pathway: glutathione metabolism (sulfur metabolism) in Thiocystis violascens DSM 198.
